# Celsr2
Organism: Rattus norvegicus
Protein name: Cadherin EGF LAG seven-pass G-type receptor 2 (Fragment)

Ligands in cell-cell communication lists:
Celsr2 (Cadherin EGF LAG seven-pass G-type receptor 2 (Fragment)): listed by ConnectomeDB2025; inferred from the human pair; PMID 17618280